# Photosynthesis > photophosphorylation > photosystem II > assembly > HCF244-OHP assembly factor complex

Organism: Brassica rapa
Source: MapMan bin assignment (PLAZA 5.0)

Photosynthesis > photophosphorylation > photosystem II > assembly > HCF244-OHP assembly factor complex > scaffold component HCF244 (1):
- BraA08t33594Z

Photosynthesis > photophosphorylation > photosystem II > assembly > HCF244-OHP assembly factor complex > component OHP1 (2):
- BraA03t09444Z
- BraA05t22747Z

Photosynthesis > photophosphorylation > photosystem II > assembly > HCF244-OHP assembly factor complex > component OHP2 (3):
BraA05t21288Z, BraA08t32855Z, BraA09t38789Z

Identifier: 1.1.1.3.7
Parent bin: Photosynthesis > photophosphorylation > photosystem II > assembly
Child terms with annotated genes: Photosynthesis > photophosphorylation > photosystem II > assembly > HCF244-OHP assembly factor complex > scaffold component HCF244 (1); Photosynthesis > photophosphorylation > photosystem II > assembly > HCF244-OHP assembly factor complex > component OHP1 (2); Photosynthesis > photophosphorylation > photosystem II > assembly > HCF244-OHP assembly factor complex > component OHP2 (3)
